Organism: Fragaria vesca
Source: MapMan bin assignment (PLAZA 5.0)

Genes assigned to this bin (1):
- FvH4_2g39120

MapMan bin: Cell cycle organisation > mitosis and meiosis > sister chromatid separation > spindle assembly checkpoint machinery > checkpoint protein (TANMEI)
Identifier: 13.3.4.5.7
Parent bin: Cell cycle organisation > mitosis and meiosis > sister chromatid separation > spindle assembly checkpoint machinery
